Nitrate reduction (denitrification) in Galbibacter marinus

Class: Nitrogen metabolism. Proteins placed by automatic annotation (unreviewed entries).

Sub-pathway: dinitrogen from nitrate
Step 2 of 4: nitrite reductase (NO-forming) (EC 1.7.2.1). Genes: I215_06032 (K2PT89)
  nitric oxide + Fe(III)-[cytochrome c] + H2O = Fe(II)-[cytochrome c] + nitrite + 2 H(+) [RHEA:15233]
